MapMan bin: Cytoskeleton organisation > microtubular network > Kinesin microtubule-based motor protein activities > motor protein (Kinesin-5)
Species: Pisum sativum
Database: MapMan bin assignment (PLAZA 5.0)
Identifier: 20.1.3.4
Parent bin: Cytoskeleton organisation > microtubular network > Kinesin microtubule-based motor protein activities

Genes assigned to this bin (4):
- Psat6g068920
- Psat5g281840
- Psat6g079880
- Psat3g031920
